Arginine and proline metabolism - Paracoccus alcaliphilus
KEGG pathway palp00330
Organism: Paracoccus alcaliphilus (Prokaryotes > Bacteria > Alphaproteobacteria > Paracoccus)
Projected from a reference pathway through KEGG orthologs, so not all of it need apply to this organism.
Class: Metabolism > Amino acid metabolism

## Proline biosynthesis, glutamate => proline (module M00015, complete in this genome)
(1) L-Glutamate => L-Glutamyl 5-phosphate. ATP + L-Glutamate <=> ADP + L-Glutamyl 5-phosphate (R00239, EC 2.7.2.11). Catalysed by glutamate 5-kinase: JHW40_09860.
(2) L-Glutamyl 5-phosphate => L-Glutamate 5-semialdehyde. L-Glutamate 5-semialdehyde + Orthophosphate + NADP+ <=> L-Glutamyl 5-phosphate + NADPH + H+ (R03313, EC 1.2.1.41). Catalysed by glutamate-5-semialdehyde dehydrogenase: JHW40_18235.
(3) L-Glutamate 5-semialdehyde <=> (S)-1-Pyrroline-5-carboxylate. L-Glutamate 5-semialdehyde <=> (S)-1-Pyrroline-5-carboxylate + H2O (R03314). Non-enzymatic.
(4) (S)-1-Pyrroline-5-carboxylate <=> L-Proline. L-Proline + NADP+ <=> (S)-1-Pyrroline-5-carboxylate + NADPH + H+ (R01251, EC 1.5.1.2). Catalysed by pyrroline-5-carboxylate reductase: JHW40_00915.

## Polyamine biosynthesis, arginine => ornithine => putrescine (module M00134, complete in this genome)
(1) L-Arginine => L-Ornithine. L-Arginine + H2O <=> L-Ornithine + Urea (R00551, EC 3.5.3.1). Catalysed by arginase: rocF (JHW40_13915).
(2) L-Ornithine => Putrescine. L-Ornithine <=> Putrescine + CO2 (R00670, EC 4.1.1.17). Catalysed by ornithine decarboxylase: JHW40_18065.

## Proline degradation, proline => glutamate (module M00970, complete in this genome)
(1) L-Proline => (S)-1-Pyrroline-5-carboxylate. L-Proline + Quinone <=> (S)-1-Pyrroline-5-carboxylate + Hydroquinone (R01253, EC 1.5.5.2). Catalysed by RHH-type transcriptional regulator, proline utilization regulon repressor / proline dehydrogenase / delta 1-pyrroline-5-carboxylate dehydrogenase: putA (JHW40_14145).
(2) (S)-1-Pyrroline-5-carboxylate <=> L-Glutamate 5-semialdehyde. L-Glutamate 5-semialdehyde <=> (S)-1-Pyrroline-5-carboxylate + H2O (R03314). Non-enzymatic.
(3) L-Glutamate 5-semialdehyde => L-Glutamate. L-Glutamate 5-semialdehyde + NADP+ + H2O <=> L-Glutamate + NADPH + H+ (R13148, EC 1.2.1.88). Catalysed by RHH-type transcriptional regulator, proline utilization regulon repressor / proline dehydrogenase / delta 1-pyrroline-5-carboxylate dehydrogenase: putA.

## Further reactions
  N4-Acetylaminobutanal => 4-Acetamidobutanoate. N4-Acetylaminobutanal + NAD+ + H2O <=> 4-Acetamidobutanoate + NADH + H+ (R05050, EC 1.2.1.3). Catalysed by aldehyde dehydrogenase (NAD+): JHW40_01850, JHW40_08000.
  gamma-Glutamyl-gamma-aminobutyraldehyde => 4-(L-gamma-Glutamylamino)butanoate. gamma-Glutamyl-gamma-aminobutyraldehyde + NAD+ + H2O <=> 4-(L-gamma-Glutamylamino)butanoate + NADH + H+ (R07417, EC 1.2.1.99). Catalysed by 4-(gamma-glutamylamino)butanal dehydrogenase: JHW40_18730.
  gamma-Glutamyl-gamma-aminobutyraldehyde => 4-(L-gamma-Glutamylamino)butanoate. gamma-Glutamyl-gamma-aminobutyraldehyde + NADP+ + H2O <=> 4-(L-gamma-Glutamylamino)butanoate + NADPH + H+ (R07418, EC 1.2.1.99). Catalysed by 4-(gamma-glutamylamino)butanal dehydrogenase: JHW40_18730.
  (S)-1-Pyrroline-5-carboxylate <=> L-Proline. L-Proline + NAD+ <=> (S)-1-Pyrroline-5-carboxylate + NADH + H+ (R01248, EC 1.5.1.2). Catalysed by pyrroline-5-carboxylate reductase: JHW40_00915.
  4-Aminobutyraldehyde => 4-Aminobutanoate. 4-Aminobutyraldehyde + NADP+ + H2O <=> 4-Aminobutanoate + NADPH + H+ (R01986, EC 1.2.1.3). Catalysed by aldehyde dehydrogenase (NAD+): JHW40_01850, JHW40_08000.
  4-Aminobutyraldehyde => 4-Aminobutanoate. 4-Aminobutyraldehyde + NAD+ + H2O <=> 4-Aminobutanoate + NADH + H+ (R02549, EC 1.2.1.3). Catalysed by aldehyde dehydrogenase (NAD+): JHW40_01850, JHW40_08000.
  Carboxyspermidine => Spermidine. Carboxyspermidine <=> Spermidine + CO2 (R09081, EC 4.1.1.96). Catalysed by carboxynorspermidine decarboxylase: JHW40_05120.
  Creatine => Urea + Sarcosine. Creatine + H2O <=> Sarcosine + Urea (R01566, EC 3.5.3.3). Catalysed by creatinase: JHW40_06465.
  N-Methylhydantoin <=> N-Carbamoylsarcosine. ATP + N-Methylhydantoin + 2 H2O <=> ADP + Orthophosphate + N-Carbamoylsarcosine (R03187, EC 3.5.2.14). Catalysed by N-methylhydantoinase A: JHW40_04215; N-methylhydantoinase B: JHW40_04210.
  L-Glutamate 5-semialdehyde => L-Glutamate. L-Glutamate 5-semialdehyde + NAD+ + H2O <=> L-Glutamate + NADH + H+ (R00245, EC 1.2.1.88). Catalysed by RHH-type transcriptional regulator, proline utilization regulon repressor / proline dehydrogenase / delta 1-pyrroline-5-carboxylate dehydrogenase: putA.
  (S)-1-Pyrroline-5-carboxylate => L-Glutamate. (S)-1-Pyrroline-5-carboxylate + NAD+ + 2 H2O <=> L-Glutamate + NADH + H+ (R00707, EC 1.2.1.88). Catalysed by RHH-type transcriptional regulator, proline utilization regulon repressor / proline dehydrogenase / delta 1-pyrroline-5-carboxylate dehydrogenase: putA.
  L-1-Pyrroline-3-hydroxy-5-carboxylate => Hydroxyproline. Hydroxyproline + NAD+ <=> L-1-Pyrroline-3-hydroxy-5-carboxylate + NADH + H+ (R03291, EC 1.5.1.2). Catalysed by pyrroline-5-carboxylate reductase: JHW40_00915.
  L-1-Pyrroline-3-hydroxy-5-carboxylate => Hydroxyproline. Hydroxyproline + NADP+ <=> L-1-Pyrroline-3-hydroxy-5-carboxylate + NADPH + H+ (R03293, EC 1.5.1.2). Catalysed by pyrroline-5-carboxylate reductase: JHW40_00915.
  L-4-Hydroxyglutamate semialdehyde => L-erythro-4-Hydroxyglutamate. L-erythro-4-Hydroxyglutamate + NADH + H+ <=> L-4-Hydroxyglutamate semialdehyde + NAD+ + H2O (R05051, EC 1.2.1.88). Catalysed by RHH-type transcriptional regulator, proline utilization regulon repressor / proline dehydrogenase / delta 1-pyrroline-5-carboxylate dehydrogenase: putA.
  L-erythro-4-Hydroxyglutamate => (4R)-4-Hydroxy-2-oxoglutarate. L-erythro-4-Hydroxyglutamate + 2-Oxoglutarate <=> (4R)-4-Hydroxy-2-oxoglutarate + L-Glutamate (R05052, EC 2.6.1.1). Catalysed by aspartate aminotransferase: JHW40_09140; aspartate aminotransferase: JHW40_00135.
  L-erythro-4-Hydroxyglutamate => (4R)-4-Hydroxy-2-oxoglutarate. D-Aspartate + (4R)-4-Hydroxy-2-oxoglutarate <=> Oxaloacetate + L-erythro-4-Hydroxyglutamate (R05053, EC 2.6.1.21). Catalysed by D-alanine transaminase: JHW40_15145.
  L-1-Pyrroline-3-hydroxy-5-carboxylate => L-erythro-4-Hydroxyglutamate. L-1-Pyrroline-3-hydroxy-5-carboxylate + NAD+ + 2 H2O <=> L-erythro-4-Hydroxyglutamate + NADH + H+ (R04444, EC 1.2.1.88). Catalysed by RHH-type transcriptional regulator, proline utilization regulon repressor / proline dehydrogenase / delta 1-pyrroline-5-carboxylate dehydrogenase: putA.
  L-1-Pyrroline-3-hydroxy-5-carboxylate => L-erythro-4-Hydroxyglutamate. L-1-Pyrroline-3-hydroxy-5-carboxylate + NADP+ + 2 H2O <=> L-erythro-4-Hydroxyglutamate + NADPH + H+ (R04445, EC 1.2.1.88). Catalysed by RHH-type transcriptional regulator, proline utilization regulon repressor / proline dehydrogenase / delta 1-pyrroline-5-carboxylate dehydrogenase: putA.
  Peptide => L-Proline. Peptide + H2O <=> L-Proline + Peptide (R00135, EC 3.4.11.5). Catalysed by proline iminopeptidase: pip (JHW40_06330).
  Carboxynorspermidine => Norspermidine. Carboxynorspermidine <=> Norspermidine + CO2 (R09082, EC 4.1.1.96). Catalysed by carboxynorspermidine decarboxylase: JHW40_05120.

## Modules complete in this genome
  Polyamine biosynthesis, arginine => ornithine => putrescine (M00134)
  Proline biosynthesis, glutamate => proline (M00015)
  Proline degradation, proline => glutamate (M00970)
